Target: RTP4
Organism: Homo sapiens
Evidence: text mining, prediction, high-throughput screens or automatic expansion of pathway diagrams; not curated as such by hand
Identifier: Q96DX8
Protein name: Receptor-transporting protein 4

Text-mined or predicted regulation:
1. Transcription factors without a cited paper, each regulates transcription of RTP4: E2F2 [RegNetwork, TRED, DoRothEA confidence D]; FOXA1, TFAP2C [PAZAR, DoRothEA confidence D]; STAT1 [ARACNe-GTEx, PAZAR, DoRothEA confidence D]; STAT2 [HOCOMOCO, ReMap, DoRothEA confidence C]

Intercellular roles and location: intracellular, receptor, receptor regulator, transmembrane, transmembrane predicted